Glycolysis / Gluconeogenesis in Corynebacterium doosanense CAU 212 DSM 45436
Subsystem of EMBL GEMs Corynebacterium doosanense CAU 212 DSM 45436, a genome-scale metabolic model of Corynebacterium doosanense CAU 212 DSM 45436. It holds 21 reactions and 25 genes.
The model file names no subsystems; reactions are grouped by the subsystem or pathway that their identifiers have in BiGG, VMH, KEGG or MetaCyc, so a group may be only a fragment of its pathway.

- Ethanol + NADP+ ⇌ Acetaldehyde + H+ + NADPH in the cytosol. Alcohol dehydrogenase (ethanol, NADP) (EC 1.1.1.1, 1.1.1.184, 1.1.1.2), encoded by WP_018022899.1.
- D-Glycerate 2-phosphate ⇌ H2O + Phosphoenolpyruvate in the cytosol. Enolase (EC 4.2.1.11), encoded by WP_018021843.1.
- ADP + H+ + Phosphoenolpyruvate → ATP + Pyruvate in the cytosol. Pyruvate kinase (EC 2.7.1.40), encoded by WP_026159212.1 or WP_038574108.1.
- L-Lactate + NAD+ ⇌ H+ + NADH + Pyruvate in the cytosol. L-lactate dehydrogenase (EC 1.1.1.27), encoded by WP_018020959.1.
- CoA + NAD+ + Pyruvate → Acetyl-CoA + CO2 + NADH in the cytosol. Pyruvate dehydrogenase (EC 2.3.1.12), encoded by WP_018020784.1 and WP_018020822.1 and WP_038573197.1.
- D-Fructose 1,6-bisphosphate ⇌ Dihydroxyacetone phosphate + Glyceraldehyde 3-phosphate in the cytosol. Fructose-bisphosphate aldolase (EC 4.1.2.13), encoded by WP_018022751.1.
- Dihydroxyacetone phosphate ⇌ Glyceraldehyde 3-phosphate in the cytosol. Triose-phosphate isomerase (EC 5.3.1.1), encoded by WP_018021707.1.
- Glyceraldehyde 3-phosphate + NAD+ + Phosphate ⇌ 3-Phospho-D-glyceroyl phosphate + H+ + NADH in the cytosol. Glyceraldehyde-3-phosphate dehydrogenase (EC 1.2.1.59), encoded by WP_018021709.1 or WP_026159351.1.
- 3-Phospho-D-glycerate + ATP ⇌ 3-Phospho-D-glyceroyl phosphate + ADP in the cytosol. Phosphoglycerate kinase (EC 2.7.2.3), encoded by WP_018021708.1.
- D-Fructose 1,6-bisphosphate + H2O → D-Fructose 6-phosphate + Phosphate in the cytosol. Fructose-bisphosphatase (EC 3.1.3.11), encoded by WP_018021814.1.
- D-Glucose 6-phosphate ⇌ D-Fructose 6-phosphate in the cytosol. Glucose-6-phosphate isomerase (EC 5.3.1.9), encoded by WP_018021956.1.
- NAD+ + Dihydrolipolprotein → H+ + NADH + Lipoylprotein in the cytosol. Glycine-cleavage complex (EC 1.8.1.4), no gene assigned.
- ATP + D-Glucose → ADP + D-Glucose 6-phosphate + H+ in the cytosol. Hexokinase (D-glucose:ATP) (EC 2.7.1.2), encoded by WP_018020848.1.
- GTP + Oxaloacetate → CO2 + GDP + Phosphoenolpyruvate in the cytosol. PEPCK re (EC 4.1.1.32), encoded by WP_020384622.1.
- D-Glycerate 2-phosphate ⇌ 3-Phospho-D-glycerate in the cytosol. Phosphoglycerate mutase (EC 5.4.2.12), encoded by WP_018020681.1 or WP_018020792.1 or WP_026159280.1.
- Glycogen → Branching glycogen in the cytosol. 1,4-alpha-glucan branching enzyme (glycogen -> bglycogen) (EC 2.4.1.18), encoded by WP_018022167.1.
- Branching glycogen + Phosphate → D-Glucose 1-phosphate in the cytosol. Glycogen phosphorylase (EC 2.4.1.1), encoded by WP_018020931.1.
- ATP + D-Glucose 1-phosphate + H+ → ADPglucose + Diphosphate in the cytosol. Glucose-1-phosphate adenylyltransferase (EC 2.7.7.27), encoded by WP_018022138.1 or WP_018022250.1.
- ADPglucose → ADP + Glycogen + H+ in the cytosol. Glycogen synthase (ADPGlc) (EC 2.4.1.21), no gene assigned.
- Glycogen + Phosphate → D-Glucose 1-phosphate in the cytosol. Glycogen phosphorylase, encoded by WP_018020931.1 or WP_018022167.1.
- Branching glycogen → Glycogen in the cytosol. Glycogen debranching enzyme (bglycogen -> glycogen) (EC 2.4.1.18), encoded by WP_081610295.1.

Genes: WP_018022899.1, WP_018021843.1, WP_018022751.1, WP_018021814.1, WP_018021709.1, WP_026159351.1, WP_018022167.1, WP_018020931.1, WP_081610295.1, WP_018022138.1, WP_018022250.1, WP_018020848.1, WP_018020959.1, WP_018020784.1, WP_018020822.1, WP_038573197.1, WP_020384622.1, WP_018021956.1, WP_018021708.1, WP_018020681.1, WP_018020792.1, WP_026159280.1, WP_026159212.1, WP_038574108.1, WP_018021707.1